Organism: Mus musculus (translated from human by orthology)
Evidence: text mining, prediction, high-throughput screens or automatic expansion of pathway diagrams; not curated as such by hand

Text-mined or predicted regulation:
- Transcription factors without a cited paper, each regulates transcription of [this gene product]: Arid2 [ARACNe-GTEx, ReMap, DoRothEA confidence C]; Cebpa, Ctcf, E2f4, Egr1, Ets1, Foxa1, Hnf4a, Prdm14, Sox2, Stat1, Tfap2c [PAZAR, DoRothEA confidence D]; Pin1, Pin1rt1, Tp53 [IntAct, DoRothEA confidence D]; Zfx [ReMap, DoRothEA confidence D]

Target: Cpsf6
Identifier: Q6NVF9
Protein name: Cleavage and polyadenylation specificity factor subunit 6